Myo-inositol degradation into D-glucuronate in Dorcoceras hygrometricum

Class: Polyol metabolism. Proteins placed by automatic annotation (unreviewed entries).

Sub-pathway: D-glucuronate from myo-inositol
Step 1 of 1: inositol oxygenase (EC 1.13.99.1). Genes: F511_46958 (A0A2Z6ZST6), F511_13920 (A0A2Z7AX68), F511_41966 (A0A2Z7BG73), F511_18653 (A0A2Z7DG17)
  myo-inositol + O2 = D-glucuronate + H2O + H(+) [RHEA:23696]
